Anaplerotic Reactions in Sphingobium faniae CGMCC 1 7749
Subsystem of EMBL GEMs Sphingobium faniae CGMCC 1 7749, a genome-scale metabolic model of Sphingobium faniae CGMCC 1 7749. It holds 7 reactions and 10 genes.
The model file names no subsystems; reactions are grouped by the subsystem or pathway that their identifiers have in BiGG, VMH, KEGG or MetaCyc, so a group may be only a fragment of its pathway.

1. Isocitrate lyase (ICL), EC 4.1.3.1
   Isocitrate => Glyoxylate + Succinate  (cytosol)
   Genes: WP_092952481.1

2. Malate synthase (MALS), EC 2.3.3.9
   Acetyl-CoA + Glyoxylate + H2O => CoA + H+ + L-Malate  (cytosol)
   Genes: WP_092952036.1

3. Malic enzyme (NADP) (ME2), EC 1.1.1.40
   L-Malate + NADP+ => CO2 + NADPH + Pyruvate  (cytosol)
   Genes: WP_092952040.1 or WP_092953993.1

4. Inorganic diphosphatase (PPA), EC 3.6.1.1
   H2O + Diphosphate => H+ + 2 Phosphate  (cytosol)
   Genes: WP_092950935.1 or WP_092952649.1 or WP_092953363.1

5. Inorganic triphosphatase (PPA2), EC 3.6.1.25
   H2O + Inorganic triphosphate => H+ + Phosphate + Diphosphate  (cytosol)
   Genes: WP_092950935.1 or WP_092952649.1

6. Phosphoenolpyruvate carboxylase (PPC), EC 4.1.1.31
   CO2 + H2O + Phosphoenolpyruvate => H+ + Oxaloacetate + Phosphate  (cytosol)
   Genes: WP_092956380.1

7. Phosphoenolpyruvate carboxykinase (PPCK), EC 4.1.1.49
   ATP + Oxaloacetate => ADP + CO2 + Phosphoenolpyruvate  (cytosol)
   Genes: WP_092952533.1 or WP_092959520.1

Genes: WP_092952481.1, WP_092952036.1, WP_092952040.1, WP_092953993.1, WP_092950935.1, WP_092952649.1, WP_092953363.1, WP_092956380.1, WP_092952533.1, WP_092959520.1